A KEGG organism pathway
Organism: Ictidomys tridecemlineatus (thirteen-lined ground squirrel) (Eukaryotes > Animals > Mammals > Rodents)
The steps and any description are KEGG's general ones. This genome's genes are matched to them by orthology.

Interactions and regulation (reference wiring, genes placed by orthology)
  ATP inhibits Trpm4 and Abcc8.
  Calcium cation activates Camk2b group (Camk2b, Camk2a, Camk2g, Camk2d).
  Gcg activates Glp1r.
  Glp1r activates 101967288 [GNAS]/101971027 [GNAS].
  101967288 [GNAS]/101971027 [GNAS] activates Adcy1 group (Adcy1, Adcy2, Adcy3, Adcy4, Adcy5, Adcy6, Adcy7, Adcy8, Adcy9).
  Adcy1 group activates 3',5'-Cyclic AMP.
  3',5'-Cyclic AMP activates Prkaca/Prkacb and Rapgef4.
  Prkaca/Prkacb activates Creb1 group (Creb1, Atf2, Atf4, Creb3l1, Creb3l2, Creb3l3, Creb3l4, Creb3, Creb5, Atf6b, 101958119 [ATF4]), Cacna1c group (Cacna1c, Cacna1d, Cacna1f, Cacna1s), Pdx1 and Itpr3.
  Prkaca/Prkacb inhibits Abcc8.
  Pdx1 induces expression of Ins.
  Creb1 group induces expression of Ins.
  Rapgef4 activates the complex of Rims2 + Pclo and Ryr2.
  Rapgef4 inhibits Abcc8.
  The complex of Rims2 + Pclo activates Rab3a.
  Gip activates Gpr119.
  Gpr119 activates 101967288 [GNAS]/101971027 [GNAS].
  Adcyap1 activates Adcyap1r1.
  Adcyap1r1 activates 101967288 [GNAS]/101971027 [GNAS] and Gna11/101971998 [GNAQ].
  Gna11/101971998 [GNAQ] activates Plcb1 group (Plcb1, Plcb2, Plcb3, Plcb4).
  Plcb1 group activates D-myo-Inositol 1,4,5-trisphosphate and Diacylglycerol.
  D-myo-Inositol 1,4,5-trisphosphate activates Itpr3.
  Diacylglycerol activates Prkca/Prkcb/Prkcg.
  Cck activates Cckar.
  Cckar activates Gna11/101971998 [GNAQ].
  Acetylcholine activates Chrm5/Chrm3.
  Chrm5/Chrm3 activates Gna11/101971998 [GNAQ].
  Fatty acid activates Ffar1/101970738 [FFAR1].
  Ffar1/101970738 [FFAR1] activates Gna11/101971998 [GNAQ].

Genes
  Fxyd2 (101956277): sodium/potassium-transporting ATPase subunit gamma (FXYD domain-containing ion transport regulator 2) [K01538]
  Atp1a1 (101955025): sodium/potassium-transporting ATPase subunit alpha [K01539; EC 7.2.2.13]
  Atp1a3 (101957855): sodium/potassium-transporting ATPase subunit alpha [K01539; EC 7.2.2.13]
  101966280: sodium/potassium-transporting ATPase subunit alpha [K01539; EC 7.2.2.13]
  Atp1a2 (101966570): sodium/potassium-transporting ATPase subunit alpha [K01539; EC 7.2.2.13]
  Atp1b2 (101957451): sodium/potassium-transporting ATPase subunit beta [K01540]
  Atp1b3 (101962486): sodium/potassium-transporting ATPase subunit beta [K01540]
  Atp1b1 (101975660): sodium/potassium-transporting ATPase subunit beta [K01540]
  Atp1b4 (101977975): sodium/potassium-transporting ATPase subunit beta [K01540]
  Prkca (101970466): protein kinase C alpha type [K02677; EC 2.7.11.13]
  Chrm5 (101957945): muscarinic acetylcholine receptor M5 [K04131]
  Chrm3 (101960541): muscarinic acetylcholine receptor M3 [K04131]
  Cckar (101964917): cholecystokinin receptor type A [K04194]
  Ffar1 (101965164): free fatty acid receptor 1 [K04325]
  101970738: free fatty acid receptor 1 [K04325]
  Prkaca (101963269): cAMP-dependent protein kinase catalytic subunit alpha [K04345; EC 2.7.11.11]
  Prkacb (101967689): cAMP-dependent protein kinase catalytic subunit beta isoform X1 [K04345; EC 2.7.11.11]
  Rapgef4 (101955670): LOW QUALITY PROTEIN: rap guanine nucleotide exchange factor 4 [K04351]
  101958119: cyclic AMP-dependent transcription factor ATF-4 [K04374]
  Atf4 (101961798): cyclic AMP-dependent transcription factor ATF-4 [K04374]
  Atf2 (101960285): LOW QUALITY PROTEIN: cyclic AMP-dependent transcription factor ATF-2 [K04450]
  Camk2b (101958827): calcium/calmodulin-dependent protein kinase type II subunit beta isoform X1 [K04515; EC 2.7.11.17]
  Camk2a (101963322): calcium/calmodulin-dependent protein kinase type II subunit alpha isoform X1 [K04515; EC 2.7.11.17]
  Camk2g (101968534): calcium/calmodulin-dependent protein kinase type II subunit gamma isoform X6 [K04515; EC 2.7.11.17]
  Camk2d (101974296): calcium/calmodulin-dependent protein kinase type II subunit delta isoform X9 [K04515; EC 2.7.11.17]
  Ins (101966207): insulin precursor [K04526]
  Stx1a (101969301): syntaxin-1A isoform X1 [K04560]
  Glp1r (101956327): glucagon-like peptide 1 receptor [K04581]
  Adcyap1r1 (101975656): pituitary adenylate cyclase-activating polypeptide type I receptor [K04587]
  101967288: guanine nucleotide-binding protein G(s) subunit alpha [K04632]
  101971027: guanine nucleotide-binding protein G(s) subunit alpha [K04632]
  101971998: guanine nucleotide-binding protein G(q) subunit alpha [K04634]
  Gna11 (101964680): guanine nucleotide-binding protein subunit alpha-11 [K04635]
  Cacna1c (101960408): voltage-dependent L-type calcium channel subunit alpha-1C isoform X1 [K04850]
  Cacna1d (101956898): voltage-dependent L-type calcium channel subunit alpha-1D isoform X14 [K04851]
  Cacna1f (101975826): voltage-dependent L-type calcium channel subunit alpha-1F isoform X1 [K04853]
  Cacna1s (101963720): voltage-dependent L-type calcium channel subunit alpha-1S [K04857]
  Kcnma1 (101954349): potassium large conductance calcium-activated channel subfamily M alpha member 1 [K04936]
  Kcnmb1 (101955515): potassium large conductance calcium-activated channel subfamily M beta member 1 [K04937]
  Kcnmb2 (101976916): potassium large conductance calcium-activated channel subfamily M beta member 2 [K04938]
  Kcnmb3 (101975893): potassium large conductance calcium-activated channel subfamily M beta member 3 [K04939]
  Kcnmb4 (101963243): potassium large conductance calcium-activated channel subfamily M beta member 4 [K04941]
  Kcnn1 (101967594): potassium intermediate/small conductance calcium-activated channel subfamily N member 1 [K04942]
  Kcnn2 (101964369): potassium intermediate/small conductance calcium-activated channel subfamily N member 2 [K04943]
  Kcnn3 (101960978): potassium intermediate/small conductance calcium-activated channel subfamily N member 3 [K04944]
  Kcnn4 (101962800): potassium intermediate/small conductance calcium-activated channel subfamily N member 4 [K04945]
  Itpr3 (101975553): inositol 1,4,5-trisphosphate receptor type 3 isoform X2 [K04960]
  Ryr2 (101956525): ryanodine receptor 2 [K04962]
  Trpm4 (101955620): transient receptor potential cation channel subfamily M member 4 [K04979]
  Kcnj11 (101967858): potassium inwardly-rectifying channel subfamily J member 11 [K05004]
  Abcc8 (101966999): ATP-binding cassette subfamily C (CFTR/MRP) member 8 [K05032]
  Cck (101958140): cholecystokinin [K05226]
  Gip (101970436): gastric inhibitory polypeptide [K05258]
  Gcg (101954765): glucagon [K05259]
  Adcyap1 (101969146): pituitary adenylate cyclase-activating polypeptide [K05262]
  Plcb1 (101954421): 1-phosphatidylinositol 4,5-bisphosphate phosphodiesterase beta-1 isoform X1 [K05858; EC 3.1.4.11]
  Plcb2 (101958232): 1-phosphatidylinositol 4,5-bisphosphate phosphodiesterase beta-2 isoform X1 [K05858; EC 3.1.4.11]
  Plcb3 (101961077): 1-phosphatidylinositol 4,5-bisphosphate phosphodiesterase beta-3 isoform X1 [K05858; EC 3.1.4.11]
  Plcb4 (101978560): 1-phosphatidylinositol 4,5-bisphosphate phosphodiesterase beta-4 [K05858; EC 3.1.4.11]
  Creb1 (101964691): cyclic AMP-responsive element-binding protein 1 isoform X1 [K05870]
  Slc2a1 (101975929): solute carrier family 2, facilitated glucose transporter member 1 isoform X1 [K07299]
  Slc2a2 (101960697): MFS transporter, SP family, solute carrier family 2 (facilitated glucose transporter), member 2 [K07593]
  Pdx1 (101959866): insulin promoter factor 1 [K07594]
  Rab3a (101963833): Ras-related protein Rab-3A [K07882]
  Adcy1 (101964920): adenylate cyclase type 1 [K08041; EC 4.6.1.1]
  Adcy2 (101968846): adenylate cyclase type 2 isoform X1 [K08042; EC 4.6.1.1]
  Adcy3 (101960649): adenylate cyclase type 3 [K08043; EC 4.6.1.1]
  Adcy4 (101960436): adenylate cyclase type 4 isoform X1 [K08044; EC 4.6.1.1]
  Adcy5 (101977788): adenylate cyclase type 5 isoform X1 [K08045; EC 4.6.1.1]
  Adcy6 (101966810): adenylate cyclase type 6 isoform X1 [K08046; EC 4.6.1.1]
  Adcy7 (101966082): adenylate cyclase type 7 isoform X1 [K08047; EC 4.6.1.1]
  Adcy8 (101954767): adenylate cyclase type 8 isoform X1 [K08048; EC 4.6.1.1]
  Adcy9 (101974517): adenylate cyclase type 9 [K08049; EC 4.6.1.1]
  Gpr119 (101965104): glucose-dependent insulinotropic receptor [K08424]
  Creb5 (101959389): cyclic AMP-responsive element-binding protein 5 [K09047]
  Creb3l1 (101959829): cyclic AMP-responsive element-binding protein 3-like protein 1 isoform X2 [K09048]
  Creb3l2 (101964768): cyclic AMP-responsive element-binding protein 3-like protein 2 [K09048]
  Creb3l3 (101975051): cyclic AMP-responsive element-binding protein 3-like protein 3 [K09048]
  Creb3l4 (101977662): cyclic AMP-responsive element-binding protein 3-like protein 4 isoform X1 [K09048]
  Creb3 (101978586): cyclic AMP-responsive element-binding protein 3 [K09048]
  Atf6b (101975370): cyclic AMP-dependent transcription factor ATF-6 beta [K09049]
  Gck (101958068): hexokinase-4 isoform X1 [K12407; EC 2.7.1.2]
  Vamp2 (101963927): vesicle-associated membrane protein 2 [K13504]
  Rims2 (101961375): regulating synaptic membrane exocytosis protein 2 [K15297]
  Pclo (101954297): protein piccolo [K16882]
  Snap25 (101977706): synaptosomal-associated protein 25 [K18211]
  Prkcb (101954994): protein kinase C beta type [K19662; EC 2.7.11.13]
  Prkcg (101964638): protein kinase C gamma type [K19663; EC 2.7.11.13]

The pathway described above: Insulin secretion - Ictidomys tridecemlineatus (thirteen-lined ground squirrel)
KEGG pathway iti04911
Class: Organismal Systems > Endocrine system
